RNA biosynthesis > organelle machinery > RNA polymerase activities > plastid-encoded RNA polymerase (PEP) complex
Avicennia marina, MapMan bin assignment (PLAZA 5.0)

Identifier: 15.6.1.2
Parent bin: RNA biosynthesis > organelle machinery > RNA polymerase activities
Child terms with annotated genes: RNA biosynthesis > organelle machinery > RNA polymerase activities > plastid-encoded RNA polymerase (PEP) complex > core components (1); RNA biosynthesis > organelle machinery > RNA polymerase activities > plastid-encoded RNA polymerase (PEP) complex > essential co-factor components (14); RNA biosynthesis > organelle machinery > RNA polymerase activities > plastid-encoded RNA polymerase (PEP) complex > regulatory co-factor components (14)

RNA biosynthesis > organelle machinery > RNA polymerase activities > plastid-encoded RNA polymerase (PEP) complex > core components (1):
MSTRG.11748

RNA biosynthesis > organelle machinery > RNA polymerase activities > plastid-encoded RNA polymerase (PEP) complex > essential co-factor components (14):
MSTRG.11291, MSTRG.13839, MSTRG.16268, MSTRG.16269, MSTRG.16982, MSTRG.18594, MSTRG.22398, MSTRG.23079, MSTRG.26792, MSTRG.27429, MSTRG.7516, MSTRG.770, MSTRG.7888, MSTRG.8858

RNA biosynthesis > organelle machinery > RNA polymerase activities > plastid-encoded RNA polymerase (PEP) complex > regulatory co-factor components (14):
- MSTRG.10300
- MSTRG.12280
- MSTRG.1782
- MSTRG.18495
- MSTRG.21220
- MSTRG.22763
- MSTRG.2381
- MSTRG.26723
- MSTRG.30
- MSTRG.5609
- MSTRG.5725
- MSTRG.622
- MSTRG.8644
- MSTRG.9823
